Amino sugar and nucleotide sugar metabolism - Haemophilus aegyptius
KEGG pathway haeg00520
Organism: Haemophilus aegyptius (Prokaryotes > Bacteria > other Gammaproteobacteria > Haemophilus)
Derived from the reference map by orthology, which does not show that the pathway is active here.
Class: Metabolism > Glycan biosynthesis and metabolism

## UDP-MurNAc biosynthesis, Fru-6P => UDP-MurNAc (module M00995, complete in this genome)
1. D-Fructose 6-phosphate => D-Glucosamine 6-phosphate. L-Glutamine + D-Fructose 6-phosphate <=> L-Glutamate + D-Glucosamine 6-phosphate (R00768, EC 2.6.1.16). Catalysed by glutamine---fructose-6-phosphate transaminase (isomerizing): glmS (NCTC8502_00711).
2. D-Glucosamine 6-phosphate <=> alpha-D-Glucosamine 1-phosphate. alpha-D-Glucosamine 1-phosphate <=> D-Glucosamine 6-phosphate (R02060, EC 5.4.2.10). Catalysed by phosphoglucosamine mutase: glmM (NCTC8502_01674).
3. alpha-D-Glucosamine 1-phosphate => N-Acetyl-alpha-D-glucosamine 1-phosphate. Acetyl-CoA + alpha-D-Glucosamine 1-phosphate <=> CoA + N-Acetyl-alpha-D-glucosamine 1-phosphate (R05332, EC 2.3.1.157). Catalysed by bifunctional UDP-N-acetylglucosamine pyrophosphorylase / glucosamine-1-phosphate N-acetyltransferase: glmU (NCTC8502_00461).
4. N-Acetyl-alpha-D-glucosamine 1-phosphate => UDP-N-acetyl-alpha-D-glucosamine. UTP + N-Acetyl-alpha-D-glucosamine 1-phosphate <=> Diphosphate + UDP-N-acetyl-alpha-D-glucosamine (R00416, EC 2.7.7.23). Catalysed by bifunctional UDP-N-acetylglucosamine pyrophosphorylase / glucosamine-1-phosphate N-acetyltransferase: glmU.
5. UDP-N-acetyl-alpha-D-glucosamine => UDP-N-acetyl-3-(1-carboxyvinyl)-D-glucosamine. Phosphoenolpyruvate + UDP-N-acetyl-alpha-D-glucosamine <=> UDP-N-acetyl-3-(1-carboxyvinyl)-D-glucosamine + Orthophosphate (R00660, EC 2.5.1.7). Catalysed by UDP-N-acetylglucosamine 1-carboxyvinyltransferase: murA (NCTC8502_01215).
6. UDP-N-acetyl-3-(1-carboxyvinyl)-D-glucosamine => UDP-N-acetylmuramate. UDP-N-acetylmuramate + NAD+ <=> UDP-N-acetyl-3-(1-carboxyvinyl)-D-glucosamine + NADH + H+ (R03191, EC 1.3.1.98). Catalysed by UDP-N-acetylmuramate dehydrogenase: murB (NCTC8502_00957). Alternatively: UDP-N-acetylmuramate + NADP+ <=> UDP-N-acetyl-3-(1-carboxyvinyl)-D-glucosamine + NADPH + H+ (R03192, EC 1.3.1.98). Catalysed by UDP-N-acetylmuramate dehydrogenase: murB.

## UDP-Gal biosynthesis, Gal => UDP-Gal (module M00554, complete in this genome)
1. alpha-D-Galactose => alpha-D-Galactose 1-phosphate. ATP + alpha-D-Galactose <=> ADP + alpha-D-Galactose 1-phosphate (R01092, EC 2.7.1.6). Catalysed by galactokinase: galK (NCTC8502_00184).
2. alpha-D-Galactose 1-phosphate <=> UDP-alpha-D-galactose. UDP-glucose + alpha-D-Galactose 1-phosphate <=> D-Glucose 1-phosphate + UDP-alpha-D-galactose (R00955, EC 2.7.7.12). Catalysed by UDPglucose--hexose-1-phosphate uridylyltransferase: galT (NCTC8502_00183).

## Further reactions
- D-Glucose 1-phosphate <=> UDP-glucose. UTP + D-Glucose 1-phosphate <=> Diphosphate + UDP-glucose (R00289, EC 2.7.7.9). Catalysed by UTP--glucose-1-phosphate uridylyltransferase: galU (NCTC8502_00191).
- N-Acetyl-D-glucosamine => N-Acetyl-D-glucosamine 6-phosphate. ATP + N-Acetyl-D-glucosamine <=> ADP + N-Acetyl-D-glucosamine 6-phosphate (R01201, EC 2.7.1.59). Catalysed by N-acetylglucosamine kinase: nagK (NCTC8502_01058).
- D-Mannose 6-phosphate <=> D-Mannose 1-phosphate (R01818, EC 5.4.2.8). Catalysed by phosphomannomutase: pgmB (NCTC8502_00316).
- UDP-glucose <=> UDP-alpha-D-galactose (R00291, EC 5.1.3.2). Catalysed by UDP-glucose 4-epimerase: galE (NCTC8502_00868).
- D-Glucosamine 6-phosphate => D-Fructose 6-phosphate. D-Glucosamine 6-phosphate + H2O <=> D-Fructose 6-phosphate + Ammonia (R00765, EC 3.5.99.6). Catalysed by glucosamine-6-phosphate deaminase: nagB (NCTC8502_01098).
- N-Acetyl-D-mannosamine => N-Acetyl-D-mannosamine 6-phosphate. ATP + N-Acetyl-D-mannosamine <=> ADP + N-Acetyl-D-mannosamine 6-phosphate (R02705, EC 2.7.1.60). Catalysed by N-acylmannosamine kinase: nanK (NCTC8502_01094).
- N-Acetyl-D-mannosamine 6-phosphate <=> N-Acetyl-D-glucosamine 6-phosphate. N-Acetyl-D-glucosamine 6-phosphate <=> N-Acetyl-D-mannosamine 6-phosphate (R02087, EC 5.1.3.9). Catalysed by N-acylglucosamine-6-phosphate 2-epimerase: nanE (NCTC8502_01093).
- N-Acetyl-D-glucosamine 6-phosphate => D-Glucosamine 6-phosphate. N-Acetyl-D-glucosamine 6-phosphate + H2O <=> D-Glucosamine 6-phosphate + Acetate (R02059, EC 3.5.1.25). Catalysed by N-acetylglucosamine-6-phosphate deacetylase: nagA (NCTC8502_01099).
- N-Acetyl-D-glucosamine => N-Acetyl-D-glucosamine 6-phosphate. Protein N(pi)-phospho-L-histidine + N-Acetyl-D-glucosamine <=> Protein histidine + N-Acetyl-D-glucosamine 6-phosphate (R05199, EC 2.7.1.193). Catalysed by sugar PTS system EIIA component: crr (NCTC8502_01894).
- Chitobiose => N-Acetyl-D-glucosamine. Chitobiose + H2O <=> 2 N-Acetyl-D-glucosamine (R00022, EC 3.2.1.52). Catalysed by beta-N-acetylhexosaminidase: nagZ (NCTC8502_00035).
- N-Acetylmuramate => N-Acetylmuramic acid 6-phosphate. N-Acetylmuramate + Protein N(pi)-phospho-L-histidine <=> N-Acetylmuramic acid 6-phosphate + Protein histidine (R08559, EC 2.7.1.192). Catalysed by sugar PTS system EIIA component: crr.
- alpha-D-Glucose 6-phosphate <=> beta-D-Fructose 6-phosphate (R02740, EC 5.3.1.9). Catalysed by glucose-6-phosphate isomerase: pgi (NCTC8502_01421).
- alpha-D-Glucose 6-phosphate <=> D-Fructose 6-phosphate (R13199, EC 5.3.1.9). Catalysed by glucose-6-phosphate isomerase: pgi.
- D-Glucose => alpha-D-Glucose 6-phosphate. Protein N(pi)-phospho-L-histidine + D-Glucose <=> Protein histidine + alpha-D-Glucose 6-phosphate (R02738, EC 2.7.1.199). Catalysed by sugar PTS system EIIA component: crr.

## Other genes on the map
- nanA (NCTC8502_01096): N-acetylneuraminate lyase [K01639; EC 4.1.3.3]
- neuA (NCTC8502_01754): acylneuraminate cytidylyltransferase [K00983; EC 2.7.7.43]

## Modules complete in this genome
- UDP-Gal biosynthesis, Gal => UDP-Gal (M00554)
- UDP-GlcNAc biosynthesis, prokaryotes, Fru-6P => UDP-GlcNAc (M00909)
- UDP-MurNAc biosynthesis, Fru-6P => UDP-MurNAc (M00995)
